Organism: Propioniferax innocua. Proteins placed by automatic annotation (unreviewed entries).

Sub-pathway: L-glutamate 5-semialdehyde from L-glutamate
Step 1 of 2: glutamate 5-kinase (EC 2.7.2.11). Genes: proB (FB460_1591, A0A542ZBU3)
  L-glutamate + ATP = L-glutamyl 5-phosphate + ADP [RHEA:14877]
Step 2 of 2: glutamate-5-semialdehyde dehydrogenase (EC 1.2.1.41). Genes: proA (FB460_1585, A0A542ZBM8)
  L-glutamate 5-semialdehyde + phosphate + NADP(+) = L-glutamyl 5-phosphate + NADPH + H(+) [RHEA:19541]

Sub-pathway: L-proline from L-glutamate 5-semialdehyde
Step 1 of 1: pyrroline-5-carboxylate reductase (EC 1.5.1.2). Genes: proC (FB460_1952, A0A542ZCR3)
  L-proline + NAD(+) = (S)-1-pyrroline-5-carboxylate + NADH + 2 H(+) [RHEA:14105]
  L-proline + NADP(+) = (S)-1-pyrroline-5-carboxylate + NADPH + 2 H(+) [RHEA:14109]

Pathway: L-proline biosynthesis (amino-acid biosynthesis) in Propioniferax innocua.
